DTDP-L-rhamnose biosynthesis in Coraliomargarita sinensis

Class: Carbohydrate biosynthesis. Proteins placed by automatic annotation (unreviewed entries).

Member: dTDP-4-dehydrorhamnose reductase (EC 1.1.1.133). Genes: DDZ13_02080 (A0A317ZN73)
  dTDP-beta-L-rhamnose + NADP(+) = dTDP-4-dehydro-beta-L-rhamnose + NADPH + H(+) [RHEA:21796]
